Organism: Ferrovum myxofaciens. Proteins placed by automatic annotation (unreviewed entries).

Sub-pathway: isopentenyl diphosphate from 1-deoxy-D-xylulose 5-phosphate
Step 1 of 6: 1-deoxy-D-xylulose-5-phosphate reductoisomerase (EC 1.1.1.267). Genes: dxr (FEMY_09750, A0A8F3IG68)
  2-C-methyl-D-erythritol 4-phosphate + NADP(+) = 1-deoxy-D-xylulose 5-phosphate + NADPH + H(+) [RHEA:13717]
Step 2 of 6: 2-C-methyl-D-erythritol 4-phosphate cytidylyltransferase (EC 2.7.7.60). Genes: ispD (FEMY_08150, A0A8F3IJZ5)
  2-C-methyl-D-erythritol 4-phosphate + CTP + H(+) = 4-CDP-2-C-methyl-D-erythritol + diphosphate [RHEA:13429]
Step 3 of 6: 4-(cytidine 5'-diphospho)-2-C-methyl-D-erythritol kinase (EC 2.7.1.148). Genes: ispE (FEMY_00650, A0A149W1U7)
  4-CDP-2-C-methyl-D-erythritol + ATP = 4-CDP-2-C-methyl-D-erythritol 2-phosphate + ADP + H(+) [RHEA:18437]
Step 4 of 6: 2-C-methyl-D-erythritol 2,4-cyclodiphosphate synthase (EC 4.6.1.12). Genes: ispF (FEMY_08160, A0A8F3IHA2)
  4-CDP-2-C-methyl-D-erythritol 2-phosphate = 2-C-methyl-D-erythritol 2,4-cyclic diphosphate + CMP [RHEA:23864]
Step 5 of 6: (E)-4-hydroxy-3-methylbut-2-enyl-diphosphate synthase (flavodoxin) (EC 1.17.7.3). Genes: ispG (FEMY_15420, A0A8F3IFH4)
  (2E)-4-hydroxy-3-methylbut-2-enyl diphosphate + oxidized [flavodoxin] + H2O + 2 H(+) = 2-C-methyl-D-erythritol 2,4-cyclic diphosphate + reduced [flavodoxin] [RHEA:43604]
Step 6 of 6: 4-hydroxy-3-methylbut-2-enyl diphosphate reductase (EC 1.17.7.4). Genes: ispH (FEMY_05520, A0A8F3III9)
  dimethylallyl diphosphate + 2 oxidized [2Fe-2S]-[ferredoxin] + H2O = (2E)-4-hydroxy-3-methylbut-2-enyl diphosphate + 2 reduced [2Fe-2S]-[ferredoxin] + 2 H(+) [RHEA:24825]
  isopentenyl diphosphate + 2 oxidized [2Fe-2S]-[ferredoxin] + H2O = (2E)-4-hydroxy-3-methylbut-2-enyl diphosphate + 2 reduced [2Fe-2S]-[ferredoxin] + 2 H(+) [RHEA:24488]

Pathway: isopentenyl diphosphate biosynthesis via DXP pathway (isoprenoid biosynthesis) in Ferrovum myxofaciens.
